Organism: Catenulispora acidiphila DSM 44928. Proteins placed by automatic annotation (unreviewed entries).

Other members. Genes: pup (Caci_2425, C7PVV1)

Pathway: proteasomal Pup-dependent pathway (protein degradation) in Catenulispora acidiphila DSM 44928.
